# Protein processing in endoplasmic reticulum - Sphingobacterium faecium
KEGG pathway sfae04141
Organism: Sphingobacterium faecium (Prokaryotes > Bacteria > Bacteroidota > Sphingobacterium)
Projected from a reference pathway through KEGG orthologs, so not all of it need apply to this organism.
Class: Genetic Information Processing > Folding, sorting and degradation

## Genes
* htpG (MUK51_07815): molecular chaperone HtpG [K04079]
* MUK51_03555: Hsp20/alpha crystallin family protein [K13993]
* MUK51_14390: Hsp20/alpha crystallin family protein [K13993]
